Cellular respiration > oxidative phosphorylation > cytochrome c reductase complex > component QCR8
Brassica oleracea, MapMan bin assignment (PLAZA 5.0)

Identifier: 2.4.3.7
Parent bin: Cellular respiration > oxidative phosphorylation > cytochrome c reductase complex

Genes assigned to this bin (4):
BolC5t34384H, BolC2t06197H, BolC9t59895H, BolC1t05350H
